Salivary secretion - Pongo abelii (Sumatran orangutan)
KEGG pathway pon04970
Organism: Pongo abelii (Sumatran orangutan) (Eukaryotes > Animals > Mammals > Primates)
The steps and any description are KEGG's general ones. This genome's genes are matched to them by orthology.
Class: Organismal Systems > Digestive system

Saliva has manifold functions in maintaining the integrity of the oral tissues, in protecting teeth from caries, in the tasting and ingestion of food, in speech and in the tolerance of tenures, for example. Salivary secretion occurs in response to stimulation by neurotransmitters released from autonomic nerve endings. There are two secretory pathways: protein exocytosis and fluid secretion. Sympathetic stimulation leads to the activation of adenylate cyclase and accumulation of intracellular cAMP. The elevation of cAMP causes the secretion of proteins such as amylase and mucin. In contrast, parasympathetic stimulation activates phospholipase C and causes the elevation of intracellular Ca2+, which leads to fluid secretion; that is, water and ion transport. Ca2+ also induces amylase secretion, but the amount is smaller than that induced by cAMP.

## Interactions and regulation (reference wiring, genes placed by orthology)
* Key: -> activation, -| inhibition, => induced expression, =| repressed expression, --- binding, -+- dissociation, ..> indirect effect, -/- lost interaction, ... state change.
* L-Noradrenaline -> ADRB1/ADRB2/ADRB3; ADRA1A/ADRA1B/ADRA1D
* ADRB1/ADRB2/ADRB3 -> GNAS/129047212 [GNAS]
* GNAS/129047212 [GNAS] -> ADCY1 group (ADCY1, ADCY2, ADCY3, ADCY4, ADCY5, ADCY6, ADCY7, ADCY8, ADCY9)
* ADCY1 group -> 3',5'-Cyclic AMP
* 3',5'-Cyclic AMP -> PRKACB/PRKACG/PRKACA
* PRKACB/PRKACG/PRKACA ..> VAMP2
* ADRA1A/ADRA1B/ADRA1D -> GNAQ/129052407 [GNAQ]
* GNAQ/129052407 [GNAQ] -> PLCB2 group (PLCB2, PLCB3, PLCB1, PLCB4)
* PLCB2 group -> Diacylglycerol; D-myo-Inositol 1,4,5-trisphosphate
* Diacylglycerol -> PRKCA/PRKCB/PRKCG
* D-myo-Inositol 1,4,5-trisphosphate -> ITPR1/ITPR2/ITPR3
* Acetylcholine -> CHRM3
* CHRM3 -> GNAQ/129052407 [GNAQ]
* Calcium cation -> CALML5 group (CALML5, CALML3, CALML6, CALML4, CALM1, CALM3, CALM2, 100455662 [CALM], 103892390 [CALM])
* Calcium cation ..> KCNN4; KCNMA1; BEST2; AQP5
* CALML5 group -> NOS1
* NOS1 -> Nitric oxide
* Nitric oxide -> GUCY1A2 group (GUCY1A2, GUCY1A1, GUCY1B1, 100445008 [GUCY1B])
* GUCY1A2 group -> 3',5'-Cyclic GMP
* 3',5'-Cyclic GMP -> PRKG1/PRKG2
* PRKG1/PRKG2 -> CD38/BST1
* CD38/BST1 -> Cyclic ADP-ribose
* Cyclic ADP-ribose -> RYR3
* AQP5 ... AQP5

## Genes
* ADRB1 (100441708): beta-1 adrenergic receptor [K04141]
* ADRB2 (100455509): beta-2 adrenergic receptor [K04142]
* ADRB3 (100454445): beta-3 adrenergic receptor [K04143]
* GNAS (103888841): guanine nucleotide-binding protein G(s) subunit alpha isoform X1 [K04632]
* 129047212: guanine nucleotide-binding protein G(s) subunit alpha [K04632]
* ADCY1 (100449504): adenylate cyclase type 1 [K08041; EC 4.6.1.1]
* ADCY2 (100445431): adenylate cyclase type 2 isoform X2 [K08042; EC 4.6.1.1]
* ADCY3 (100431221): adenylate cyclase type 3 isoform X1 [K08043; EC 4.6.1.1]
* ADCY4 (100460806): adenylate cyclase type 4 [K08044; EC 4.6.1.1]
* ADCY5 (100454138): adenylate cyclase type 5 isoform X1 [K08045; EC 4.6.1.1]
* ADCY6 (100438178): adenylate cyclase type 6 isoform X2 [K08046; EC 4.6.1.1]
* ADCY7 (100436577): adenylate cyclase type 7 [K08047; EC 4.6.1.1]
* ADCY8 (100461383): adenylate cyclase type 8 isoform X1 [K08048; EC 4.6.1.1]
* ADCY9 (103889530): adenylate cyclase type 9 isoform X1 [K08049; EC 4.6.1.1]
* PRKACB (100174748): cAMP-dependent protein kinase catalytic subunit beta isoform 2 [K04345; EC 2.7.11.11]
* PRKACG (100431906): cAMP-dependent protein kinase catalytic subunit gamma [K04345; EC 2.7.11.11]
* PRKACA (100437102): cAMP-dependent protein kinase catalytic subunit alpha isoform X1 [K04345; EC 2.7.11.11]
* VAMP2 (100447511): vesicle-associated membrane protein 2 isoform X3 [K13504]
* ADRA1A (100447956): alpha-1A adrenergic receptor [K04135]
* ADRA1B (100435632): alpha-1B adrenergic receptor [K04136]
* ADRA1D (100461963): alpha-1D adrenergic receptor [K04137]
* CHRM3 (100172838): muscarinic acetylcholine receptor M3 [K04131]
* GNAQ (100458686): guanine nucleotide-binding protein G(q) subunit alpha isoform X1 [K04634]
* 129052407: guanine nucleotide-binding protein G(q) subunit alpha [K04634]
* PLCB2 (100458716): 1-phosphatidylinositol 4,5-bisphosphate phosphodiesterase beta-2 isoform X1 [K05858; EC 3.1.4.11]
* PLCB3 (100460060): 1-phosphatidylinositol 4,5-bisphosphate phosphodiesterase beta-3 [K05858; EC 3.1.4.11]
* PLCB1 (100434502): 1-phosphatidylinositol 4,5-bisphosphate phosphodiesterase beta-1 isoform X1 [K05858; EC 3.1.4.11]
* PLCB4 (100461961): 1-phosphatidylinositol 4,5-bisphosphate phosphodiesterase beta-4 isoform X5 [K05858; EC 3.1.4.11]
* PRKCA (100434355): protein kinase C alpha type isoform X2 [K02677; EC 2.7.11.13]
* PRKCB (100439900): protein kinase C beta type isoform X2 [K19662; EC 2.7.11.13]
* PRKCG (100451563): protein kinase C gamma type isoform X1 [K19663; EC 2.7.11.13]
* ITPR1 (100445922): inositol 1,4,5-trisphosphate receptor type 1 isoform X1 [K04958]
* ITPR2 (100434318): inositol 1,4,5-trisphosphate receptor type 2 isoform X1 [K04959]
* ITPR3 (100434127): inositol 1,4,5-trisphosphate receptor type 3 isoform X1 [K04960]
* RYR3 (100432693): ryanodine receptor 3 isoform X1 [K04963]
* CALML5 (100436432): calmodulin-like protein 5 [K02183]
* CALML3 (100436811): calmodulin-like protein 3 [K02183]
* CALML6 (100444426): calmodulin-like protein 6 isoform X1 [K02183]
* CALML4 (100451658): calmodulin-like protein 4 isoform X1 [K02183]
* 100455662: calmodulin-alpha-like [K02183]
* 103892390: calmodulin-like [K02183]
* CALM1 (100172680): calmodulin-1 [K02183]
* CALM3 (100172890): calmodulin [K02183]
* CALM2 (100173214): calmodulin-2 [K02183]
* NOS1 (100433069): nitric oxide synthase 1 [K13240; EC 1.14.13.39]
* GUCY1A2 (100445361): guanylate cyclase soluble subunit alpha-2 [K12318; EC 4.6.1.2]
* GUCY1A1 (100172608): guanylate cyclase soluble subunit alpha-1 [K12318; EC 4.6.1.2]
* GUCY1B1 (100434873): guanylate cyclase soluble subunit beta-1 isoform X2 [K12319; EC 4.6.1.2]
* 100445008: guanylate cyclase soluble subunit beta-2 [K12319; EC 4.6.1.2]
* PRKG1 (100437791): cGMP-dependent protein kinase 1 isoform X1 [K07376; EC 2.7.11.12]
* PRKG2 (100438589): cGMP-dependent protein kinase 2 isoform X1 [K19477; EC 2.7.11.12]
* CD38 (100457558): ADP-ribosyl cyclase/cyclic ADP-ribose hydrolase 1 [K01242; EC 3.2.2.6, 2.4.99.20]
* BST1 (100174150): ADP-ribosyl cyclase/cyclic ADP-ribose hydrolase 2 precursor [K18152; EC 3.2.2.6, 2.4.99.20]
* BEST2 (100446550): bestrophin-2 [K13879]
* AQP5 (100451885): aquaporin-5 [K09867]
* ATP1A3 (100440055): sodium/potassium-transporting ATPase subunit alpha-3 isoform X1 [K01539; EC 7.2.2.13]
* ATP1A1 (100174388): sodium/potassium-transporting ATPase subunit alpha-1 [K01539; EC 7.2.2.13]
* ATP1A4 (100451523): sodium/potassium-transporting ATPase subunit alpha-4 isoform X1 [K01539; EC 7.2.2.13]
* ATP1A2 (100172203): sodium/potassium-transporting ATPase subunit alpha-2 [K01539; EC 7.2.2.13]
* ATP1B2 (100434842): sodium/potassium-transporting ATPase subunit beta-2 [K01540]
* ATP1B4 (100440451): protein ATP1B4 isoform X1 [K01540]
* ATP1B3 (100447776): sodium/potassium-transporting ATPase subunit beta-3 isoform X1 [K01540]
* ATP1B1 (100173011): sodium/potassium-transporting ATPase subunit beta-1 [K01540]
* FXYD2 (129047407): LOW QUALITY PROTEIN: sodium/potassium-transporting ATPase subunit gamma [K01538]
* ATP2B3 (100438617): plasma membrane calcium-transporting ATPase 3 isoform X3 [K05850; EC 7.2.2.10]
* ATP2B1 (100172812): plasma membrane calcium-transporting ATPase 1 isoform X1 [K05850; EC 7.2.2.10]
* ATP2B2 (100450436): plasma membrane calcium-transporting ATPase 2 isoform X1 [K05850; EC 7.2.2.10]
* ATP2B4 (100446010): plasma membrane calcium-transporting ATPase 4 isoform X1 [K05850; EC 7.2.2.10]
* SLC12A2 (100435387): solute carrier family 12 member 2 isoform X1 [K10951]
* KCNN4 (100431607): intermediate conductance calcium-activated potassium channel protein 4 isoform X1 [K04945]
* KCNMA1 (100454095): calcium-activated potassium channel subunit alpha-1 isoform X3 [K04936]
* SLC4A2 (100172030): anion exchange protein 2 isoform 1 [K13855]
* SLC9A1 (100450045): sodium/hydrogen exchanger 1 isoform X2 [K05742]
* TRPV6 (100444612): transient receptor potential cation channel subfamily V member 6 isoform X2 [K04975]
* MUC5AC (100462003): mucin-5AC [K13908]
* MUC7 (100457429): mucin-7 [K13909]
* AMY1C (100446394): alpha-amylase 1B [K01176; EC 3.2.1.1]
* 100447008: pancreatic alpha-amylase [K01176; EC 3.2.1.1]
* 100453690: pancreatic alpha-amylase isoform X1 [K01176; EC 3.2.1.1]
* 100436447: salivary acidic proline-rich phosphoprotein 1/2 [K13910]
* 103889445: LOW QUALITY PROTEIN: salivary acidic proline-rich phosphoprotein 1/2 [K13910]
* DMBT1 (100438168): deleted in malignant brain tumors 1 protein [K13912]
* 100445544: cystatin-SA [K13898]
* CST3 (100935686): cystatin-C [K13899]
* CST5 (100445936): cystatin-D [K13901]
* HTN3 (100453551): histatin-3 [K13913]
* HTN1 (103890434): histatin-1 isoform X1 [K13913]
* STATH (100940047): statherin isoform X1 [K13914]
* LYZ (100451264): lysozyme C [K13915; EC 3.2.1.17]
* LPO (100462313): lactoperoxidase [K12550; EC 1.11.1.7]
* CAMP (100458748): cathelicidin antimicrobial peptide isoform X1 [K13916]

## Compounds on the reference map, across all species
H2O; CO2; Calcium cation; H+; Diacylglycerol; Potassium cation; HCO3-; Nitric oxide; L-Noradrenaline; 3',5'-Cyclic AMP; Cl-; 3',5'-Cyclic GMP; D-myo-Inositol 1,4,5-trisphosphate; Sodium cation; Carbonic acid; Acetylcholine; Cyclic ADP-ribose

## Related pathways
* Calcium signaling pathway; Tight junction; Carbohydrate digestion and absorption
